Flavin biosynthesis

Organism: Manihot esculenta
Source: Plant Reactome R-MES-1119379; GO: FAD biosynthetic process (GO:0006747)

Inferred computationally, by protein orthology, from the curated rice pathway; names of forms and residue numbers follow that pathway's proteins.

Part of: Cofactor biosyntheses

Steps in order:

1. GTP cyclohydrolase II
Equation: 3 H2O + GTP → 2,5-diamino-6-(ribosylamino)-4-(3H)-pyrimidinone 5'-phosphate + PPi + HCOOH
Location: cytosol
Catalyst: GTP cyclohydrolase II, GTP cyclohydrolase II activity (EC 3.5.4.25)
Where:
  2,5-diamino-6-(ribosylamino)-4-(3H)-pyrimidinone 5'-phosphate = 2,5-diamino-4-hydroxy-6-(5-phosphoribosylamino)pyrimidine
  HCOOH = formate
  GTP cyclohydrolase II = any of Homologues of riboflavin biosynthesis protein ribAB (LOC_OS02G36340.1), LOC110626522
  Homologues of riboflavin biosynthesis protein ribAB (LOC_OS02G36340.1) = any of LOC110619359, LOC110627347
Leads to: step 2

2. diaminohydroxyphosphoribosylaminopyrimidine deaminase
Equation: 2,5-diamino-6-(ribosylamino)-4-(3H)-pyrimidinone 5'-phosphate + H2O → 5-amino-6-(5'-phosphoribosylamino)uracil + NH3
Location: cytosol
Catalyst: LOC110616082, diaminohydroxyphosphoribosylaminopyrimidine deaminase activity (EC 3.5.4.26)
Where:
  5-amino-6-(5'-phosphoribosylamino)uracil = 5-amino-6-(5-phospho-beta-D-ribosylamino)uracil
Leads to: step 3

3. 5-amino-6-(5-phosphoribosylamino)uracil reductase
Equation: 5-amino-6-(5'-phosphoribosylamino)uracil + NADPH + H+ → 5-amino-6-(5'-phosphoribitylamino)uracil + NADP+
Location: cytosol
Catalyst: LOC110616082, 5-amino-6-(5-phosphoribosylamino)uracil reductase activity (EC 1.1.1.193)
Where:
  5-amino-6-(5'-phosphoribitylamino)uracil = 5-amino-6-(5-phospho-D-ribitylamino)uracil

4. riboflavin synthase
Equation: 6,7-dimethyl-8-(1-D-ribityl)lumazine → 5-amino-6-ribitylamino-2,4(1H,3H)-pyrimidinedione + RIB
Location: cytosol
Catalyst: LOC110602824, riboflavin synthase activity (EC 2.5.1.9)
Where:
  5-amino-6-ribitylamino-2,4(1H,3H)-pyrimidinedione = 5-amino-6-(D-ribitylamino)uracil
  RIB = riboflavin(1-)
Leads to: step 5

5. riboflavin kinase
Equation: RIB + ATP → FMN + ADP
Location: cytosol
Catalyst: riboflavin kinase, riboflavin kinase activity (EC 2.7.1.26)
Where:
  riboflavin kinase = any of LOC110602923, LOC110613995
Leads to: step 6

6. FAD synthetase
Equation: FMN + ATP → FAD + PPi
Location: cytosol
Catalyst: LOC110613995, FMN adenylyltransferase activity (EC 2.7.7.2)

Members (7): LOC110602824, LOC110602923, LOC110613995, LOC110616082, LOC110619359, LOC110626522, LOC110627347